Organism: Trochodendron aralioides
Source: MapMan bin assignment (PLAZA 5.0)

Genes assigned to this bin (1):
- TAR625G0772

MapMan bin: RNA processing > pre-mRNA splicing > intron-lariat-RNA degrading > intron-lariat-RNA degrading enzyme (DBR1)
Identifier: 16.2.8.1
Parent bin: RNA processing > pre-mRNA splicing > intron-lariat-RNA degrading
